One subsystem of ecModel (Yeast-Species-GEMs, ec_Tetrapisispora_blattae_GEM), a genome-scale metabolic model of Henningerozyma blattae: 810 reactions and 39 genes (part 2 of 7).

111. cholinephosphotransferase (1-18:1, 2-18:1), ER membrane, EC 2.7.8.1, 2.7.8.2
   diglyceride (1-18:1, 2-18:1) + CDP-choline => H+ + CMP + phosphatidylcholine (1-18:1, 2-18:1)  (endoplasmic reticulum membrane)
   Genes: EPT1 [YHR123W] or CPT1 [I2H2E6_TETBL]

112. CDP-diacylglycerol synthase (1-18:1, 2-18:1), ER membrane (No1)
   H+ [endoplasmic reticulum membrane] + phosphatidate (1-18:1, 2-18:1) [endoplasmic reticulum membrane] + CTP [endoplasmic reticulum membrane] + 3.1141e-05 prot_I2H774 [cytoplasm] => diphosphate [endoplasmic reticulum membrane] + CDP-diacylglycerol (1-18:1, 2-18:1) [endoplasmic reticulum membrane]
   Genes: CDS1 [I2H774_TETBL]

113. PS synthase (1-18:1, 2-18:1), ER membrane (No1)
   CDP-diacylglycerol (1-18:1, 2-18:1) [endoplasmic reticulum membrane] + L-serine [endoplasmic reticulum membrane] + 0.00017921 prot_I2H1N0 [cytoplasm] => H+ [endoplasmic reticulum membrane] + CMP [endoplasmic reticulum membrane] + phosphatidyl-L-serine (1-18:1, 2-18:1) [endoplasmic reticulum membrane]
   Genes: CHO1 [I2H1N0_TETBL]

114. PI synthase (1-18:1, 2-18:1), ER membrane (No1)
   CDP-diacylglycerol (1-18:1, 2-18:1) [endoplasmic reticulum membrane] + myo-inositol [endoplasmic reticulum membrane] + 0.00061275 prot_I2H5Q6 [cytoplasm] => H+ [endoplasmic reticulum membrane] + CMP [endoplasmic reticulum membrane] + 1-phosphatidyl-1D-myo-inositol (1-18:1, 2-18:1) [endoplasmic reticulum membrane]
   Genes: PIS1 [I2H5Q6_TETBL]

115. CDP-diacylglycerol synthase (1-18:1, 2-18:1), ER membrane (reversible) (No1)
   diphosphate [endoplasmic reticulum membrane] + CDP-diacylglycerol (1-18:1, 2-18:1) [endoplasmic reticulum membrane] + 3.1141e-05 prot_I2H774 [cytoplasm] => H+ [endoplasmic reticulum membrane] + phosphatidate (1-18:1, 2-18:1) [endoplasmic reticulum membrane] + CTP [endoplasmic reticulum membrane]
   Genes: CDS1 [I2H774_TETBL]

116. ethanolaminephosphotransferase (1-16:0, 2-16:1), ER membrane, EC 2.7.8.1, 2.7.8.2
   diglyceride (1-16:0, 2-16:1) + CDP-ethanolamine => H+ + CMP + phosphatidylethanolamine (1-16:0, 2-16:1)  (endoplasmic reticulum membrane)
   Genes: EPT1 [YHR123W]

117. PE methyltransferase (1-16:0, 2-16:1), ER membrane (arm)
   phosphatidylethanolamine (1-16:0, 2-16:1) + S-adenosyl-L-methionine => pmet_r_2488  (endoplasmic reticulum membrane)
   Genes: CHO2 [I2H099_TETBL] or OPI3 [I2H3B0_TETBL]

118. PE methyltransferase (1-16:0, 2-16:1), ER membrane (No1)
   pmet_r_2488 [endoplasmic reticulum membrane] + 3.9683e-05 prot_I2H099 [cytoplasm] => H+ [endoplasmic reticulum membrane] + S-adenosyl-L-homocysteine [endoplasmic reticulum membrane] + phosphatidyl-N-methylethanolamine (1-16:0, 2-16:1) [endoplasmic reticulum membrane]
   Genes: CHO2 [I2H099_TETBL]

119. phosphatidyl-N-methylethanolamine methyltransferase (1-16:0, 2-16:1), ER membrane (No1)
   S-adenosyl-L-methionine [endoplasmic reticulum membrane] + phosphatidyl-N-methylethanolamine (1-16:0, 2-16:1) [endoplasmic reticulum membrane] + 3.9683e-05 prot_I2H3B0 [cytoplasm] => H+ [endoplasmic reticulum membrane] + S-adenosyl-L-homocysteine [endoplasmic reticulum membrane] + phosphatidyl-N,N-dimethylethanolamine (1-16:0, 2-16:1) [endoplasmic reticulum membrane]
   Genes: OPI3 [I2H3B0_TETBL]

120. phosphatidyl-N,N-dimethylethanolamine methyltransferase (1-16:0, 2-16:1), ER membrane (No1)
   S-adenosyl-L-methionine [endoplasmic reticulum membrane] + phosphatidyl-N,N-dimethylethanolamine (1-16:0, 2-16:1) [endoplasmic reticulum membrane] + 3.9683e-05 prot_I2H3B0 [cytoplasm] => H+ [endoplasmic reticulum membrane] + S-adenosyl-L-homocysteine [endoplasmic reticulum membrane] + phosphatidylcholine (1-16:0, 2-16:1) [endoplasmic reticulum membrane]
   Genes: OPI3 [I2H3B0_TETBL]

121. PC phospholipase B (1-16:0, 2-16:1), ER membrane (No1)
   H2O [endoplasmic reticulum membrane] + phosphatidylcholine (1-16:0, 2-16:1) [endoplasmic reticulum membrane] + 1.4065e-07 prot_I2H562 [cytoplasm] => H+ [endoplasmic reticulum membrane] + palmitoleate [endoplasmic reticulum membrane] + 1-acylglycerophosphocholine (16:0) [endoplasmic reticulum membrane]
   Genes: NTE1 [I2H562_TETBL]

122. PE methyltransferase (1-16:0, 2-16:1), ER membrane (No2)
   pmet_r_2488 [endoplasmic reticulum membrane] + 3.9683e-05 prot_I2H3B0 [cytoplasm] => H+ [endoplasmic reticulum membrane] + S-adenosyl-L-homocysteine [endoplasmic reticulum membrane] + phosphatidyl-N-methylethanolamine (1-16:0, 2-16:1) [endoplasmic reticulum membrane]
   Genes: OPI3 [I2H3B0_TETBL]

123. cholinephosphotransferase (1-16:0, 2-16:1), ER membrane, EC 2.7.8.1, 2.7.8.2
   diglyceride (1-16:0, 2-16:1) + CDP-choline => H+ + CMP + phosphatidylcholine (1-16:0, 2-16:1)  (endoplasmic reticulum membrane)
   Genes: EPT1 [YHR123W] or CPT1 [I2H2E6_TETBL]

124. 1-acyl-sn-glycerol-3-phosphate acyltransferase (1-16:0, 2-18:1), ER membrane (arm)
   oleoyl-CoA + 1-acyl-sn-glycerol 3-phosphate (16:0) => pmet_r_2333  (endoplasmic reticulum membrane)
   Genes: SLC1 [I2GWV3_TETBL] or ALE1 [I2GX99_TETBL]

125. 1-acyl-sn-glycerol-3-phosphate acyltransferase (1-16:0, 2-18:1), ER membrane (No1)
   pmet_r_2333 [endoplasmic reticulum membrane] + 0.0037037 prot_I2GWV3 [cytoplasm] => CoA [endoplasmic reticulum membrane] + phosphatidate (1-16:0, 2-18:1) [endoplasmic reticulum membrane]
   Genes: SLC1 [I2GWV3_TETBL]

126. 1-acyl-sn-glycerol-3-phosphate acyltransferase (1-16:0, 2-18:1), ER membrane (No2)
   pmet_r_2333 [endoplasmic reticulum membrane] + 0.0037037 prot_I2GX99 [cytoplasm] => CoA [endoplasmic reticulum membrane] + phosphatidate (1-16:0, 2-18:1) [endoplasmic reticulum membrane]
   Genes: ALE1 [I2GX99_TETBL]

127. glycerol-3-phosphate acyltransferase (16:1), ER membrane, EC 2.3.1.15, 2.3.1.42
   palmitoleoyl-CoA(4-) + glycerol 3-phosphate => CoA + 1-acyl-sn-glycerol 3-phosphate (16:1)  (endoplasmic reticulum membrane)
   Genes: SCT1 [I2H9N7_TETBL] or GPT2 [YKR067W]

128. 1-acyl-sn-glycerol-3-phosphate acyltransferase (1-16:1, 2-16:1), ER membrane, EC 2.3.1.23, 2.3.1.51
   palmitoleoyl-CoA(4-) + 1-acyl-sn-glycerol 3-phosphate (16:1) => CoA + phosphatidate (1-16:1, 2-16:1)  (endoplasmic reticulum membrane)
   Genes: ALE1 [I2GX99_TETBL]

129. 1-acyl-sn-glycerol-3-phosphate acyltransferase (1-16:1, 2-18:1), ER membrane (arm)
   oleoyl-CoA + 1-acyl-sn-glycerol 3-phosphate (16:1) => pmet_r_2335  (endoplasmic reticulum membrane)
   Genes: SLC1 [I2GWV3_TETBL] or ALE1 [I2GX99_TETBL]

130. 1-acyl-sn-glycerol-3-phosphate acyltransferase (1-16:1, 2-18:1), ER membrane (No1)
   0.0037037 prot_I2GWV3 [cytoplasm] + pmet_r_2335 [endoplasmic reticulum membrane] => CoA [endoplasmic reticulum membrane] + phosphatidate (1-16:1, 2-18:1) [endoplasmic reticulum membrane]
   Genes: SLC1 [I2GWV3_TETBL]

131. 1-acyl-sn-glycerol-3-phosphate acyltransferase (1-16:1, 2-18:1), ER membrane (No2)
   0.0037037 prot_I2GX99 [cytoplasm] + pmet_r_2335 [endoplasmic reticulum membrane] => CoA [endoplasmic reticulum membrane] + phosphatidate (1-16:1, 2-18:1) [endoplasmic reticulum membrane]
   Genes: ALE1 [I2GX99_TETBL]

132. glycerol-3-phosphate acyltransferase (18:0), ER membrane, EC 2.3.1.15, 2.3.1.42
   stearoyl-CoA + glycerol 3-phosphate => CoA + 1-acyl-sn-glycerol 3-phosphate (18:0)  (endoplasmic reticulum membrane)
   Genes: GPT2 [YKR067W]

133. 1-acyl-sn-glycerol-3-phosphate acyltransferase (1-18:0, 2-16:1), ER membrane, EC 2.3.1.23, 2.3.1.51
   palmitoleoyl-CoA(4-) + 1-acyl-sn-glycerol 3-phosphate (18:0) => CoA + phosphatidate (1-18:0, 2-16:1)  (endoplasmic reticulum membrane)
   Genes: ALE1 [I2GX99_TETBL]

134. 1-acyl-sn-glycerol-3-phosphate acyltransferase (1-18:0, 2-18:1), ER membrane (arm)
   oleoyl-CoA + 1-acyl-sn-glycerol 3-phosphate (18:0) => pmet_r_2337  (endoplasmic reticulum membrane)
   Genes: SLC1 [I2GWV3_TETBL] or ALE1 [I2GX99_TETBL]

135. 1-acyl-sn-glycerol-3-phosphate acyltransferase (1-18:0, 2-18:1), ER membrane (No1)
   0.0037037 prot_I2GWV3 [cytoplasm] + pmet_r_2337 [endoplasmic reticulum membrane] => CoA [endoplasmic reticulum membrane] + phosphatidate (1-18:0, 2-18:1) [endoplasmic reticulum membrane]
   Genes: SLC1 [I2GWV3_TETBL]

136. 1-acyl-sn-glycerol-3-phosphate acyltransferase (1-18:0, 2-18:1), ER membrane (No2)
   0.0037037 prot_I2GX99 [cytoplasm] + pmet_r_2337 [endoplasmic reticulum membrane] => CoA [endoplasmic reticulum membrane] + phosphatidate (1-18:0, 2-18:1) [endoplasmic reticulum membrane]
   Genes: ALE1 [I2GX99_TETBL]

137. glycerol-3-phosphate acyltransferase (18:1), ER membrane, EC 2.3.1.15, 2.3.1.42
   oleoyl-CoA + glycerol 3-phosphate => CoA + 1-acyl-sn-glycerol 3-phosphate (18:1)  (endoplasmic reticulum membrane)
   Genes: GPT2 [YKR067W]

138. 1-acyl-sn-glycerol-3-phosphate acyltransferase (1-18:1, 2-16:1), ER membrane, EC 2.3.1.23, 2.3.1.51
   palmitoleoyl-CoA(4-) + 1-acyl-sn-glycerol 3-phosphate (18:1) => CoA + phosphatidate (1-18:1, 2-16:1)  (endoplasmic reticulum membrane)
   Genes: ALE1 [I2GX99_TETBL]

139. 1-acyl-sn-glycerol-3-phosphate acyltransferase (1-18:1, 2-18:1), ER membrane (arm)
   oleoyl-CoA + 1-acyl-sn-glycerol 3-phosphate (18:1) => pmet_r_2339  (endoplasmic reticulum membrane)
   Genes: SLC1 [I2GWV3_TETBL] or ALE1 [I2GX99_TETBL]

140. 1-acyl-sn-glycerol-3-phosphate acyltransferase (1-18:1, 2-18:1), ER membrane (No1)
   0.0037037 prot_I2GWV3 [cytoplasm] + pmet_r_2339 [endoplasmic reticulum membrane] => CoA [endoplasmic reticulum membrane] + phosphatidate (1-18:1, 2-18:1) [endoplasmic reticulum membrane]
   Genes: SLC1 [I2GWV3_TETBL]

141. 1-acyl-sn-glycerol-3-phosphate acyltransferase (1-18:1, 2-18:1), ER membrane (No2)
   0.0037037 prot_I2GX99 [cytoplasm] + pmet_r_2339 [endoplasmic reticulum membrane] => CoA [endoplasmic reticulum membrane] + phosphatidate (1-18:1, 2-18:1) [endoplasmic reticulum membrane]
   Genes: ALE1 [I2GX99_TETBL]

142. dihydroxyacetone phosphate acyltransferase (16:0), ER membrane, EC 2.3.1.15, 2.3.1.42
   palmitoyl-CoA + dihydroxyacetone phosphate => CoA + acylglycerone phosphate (16:0)  (endoplasmic reticulum membrane)
   Genes: SCT1 [I2H9N7_TETBL] or GPT2 [YKR067W]

143. acyl dhap reductase (16:0), ER membrane, EC 1.1.1.101
   H+ + NADPH + acylglycerone phosphate (16:0) => NADP(+) + 1-acyl-sn-glycerol 3-phosphate (16:0)  (endoplasmic reticulum membrane)
   Genes: AYR1 [I2H744_TETBL]

144. dihydroxyacetone phosphate acyltransferase (16:1), ER membrane, EC 2.3.1.15, 2.3.1.42
   palmitoleoyl-CoA(4-) + dihydroxyacetone phosphate => CoA + acylglycerone phosphate (16:1)  (endoplasmic reticulum membrane)
   Genes: SCT1 [I2H9N7_TETBL] or GPT2 [YKR067W]

145. acyl dhap reductase (16:1), ER membrane, EC 1.1.1.101
   H+ + NADPH + acylglycerone phosphate (16:1) => NADP(+) + 1-acyl-sn-glycerol 3-phosphate (16:1)  (endoplasmic reticulum membrane)
   Genes: AYR1 [I2H744_TETBL]

146. dihydroxyacetone phosphate acyltransferase (18:0), ER membrane, EC 2.3.1.15, 2.3.1.42
   stearoyl-CoA + dihydroxyacetone phosphate => CoA + acylglycerone phosphate (18:0)  (endoplasmic reticulum membrane)
   Genes: GPT2 [YKR067W]

147. acyl dhap reductase (18:0), ER membrane, EC 1.1.1.101
   H+ + NADPH + acylglycerone phosphate (18:0) => NADP(+) + 1-acyl-sn-glycerol 3-phosphate (18:0)  (endoplasmic reticulum membrane)
   Genes: AYR1 [I2H744_TETBL]

148. dihydroxyacetone phosphate acyltransferase (18:1), ER membrane, EC 2.3.1.15, 2.3.1.42
   oleoyl-CoA + dihydroxyacetone phosphate => CoA + acylglycerone phosphate (18:1)  (endoplasmic reticulum membrane)
   Genes: GPT2 [YKR067W]

149. acyl dhap reductase (18:1), ER membrane, EC 1.1.1.101
   H+ + NADPH + acylglycerone phosphate (18:1) => NADP(+) + 1-acyl-sn-glycerol 3-phosphate (18:1)  (endoplasmic reticulum membrane)
   Genes: AYR1 [I2H744_TETBL]

150. glycerol-3-phosphate acyltransferase (16:0), lipid particle, EC 2.3.1.15, 2.3.1.42
   glycerol 3-phosphate + palmitoyl-CoA => CoA + 1-acyl-sn-glycerol 3-phosphate (16:0)  (lipid particle)
   Genes: GPT2 [YKR067W]

151. 1-acyl-sn-glycerol-3-phosphate acyltransferase (1-16:0, 2-18:1), lipid particle (arm)
   oleoyl-CoA + 1-acyl-sn-glycerol 3-phosphate (16:0) => pmet_r_2340  (lipid particle)
   Genes: SLC1 [I2GWV3_TETBL] or TGL4 [I2H8W8_TETBL] or TGL5 [YOR081C]

152. 1-acyl-sn-glycerol-3-phosphate acyltransferase (1-16:0, 2-18:1), lipid particle (No1)
   0.0037037 prot_I2GWV3 [cytoplasm] + pmet_r_2340 [lipid particle] => CoA [lipid particle] + phosphatidate (1-16:0, 2-18:1) [lipid particle]
   Genes: SLC1 [I2GWV3_TETBL]

153. 1-acyl-sn-glycerol-3-phosphate acyltransferase (1-16:0, 2-18:1), lipid particle (No2)
   pmet_r_2340 [lipid particle] + 0.0037037 prot_I2H8W8 [cytoplasm] => CoA [lipid particle] + phosphatidate (1-16:0, 2-18:1) [lipid particle]
   Genes: TGL4 [I2H8W8_TETBL]

154. glycerol-3-phosphate acyltransferase (16:1), lipid particle, EC 2.3.1.15, 2.3.1.42
   glycerol 3-phosphate + palmitoleoyl-CoA(4-) => CoA + 1-acyl-sn-glycerol 3-phosphate (16:1)  (lipid particle)
   Genes: GPT2 [YKR067W]

155. 1-acyl-sn-glycerol-3-phosphate acyltransferase (1-16:1, 2-18:1), lipid particle (arm)
   oleoyl-CoA + 1-acyl-sn-glycerol 3-phosphate (16:1) => pmet_r_2341  (lipid particle)
   Genes: SLC1 [I2GWV3_TETBL] or TGL4 [I2H8W8_TETBL] or TGL5 [YOR081C]

156. 1-acyl-sn-glycerol-3-phosphate acyltransferase (1-16:1, 2-18:1), lipid particle (No1)
   0.0037037 prot_I2GWV3 [cytoplasm] + pmet_r_2341 [lipid particle] => CoA [lipid particle] + phosphatidate (1-16:1, 2-18:1) [lipid particle]
   Genes: SLC1 [I2GWV3_TETBL]

157. 1-acyl-sn-glycerol-3-phosphate acyltransferase (1-16:1, 2-18:1), lipid particle (No2)
   0.0037037 prot_I2H8W8 [cytoplasm] + pmet_r_2341 [lipid particle] => CoA [lipid particle] + phosphatidate (1-16:1, 2-18:1) [lipid particle]
   Genes: TGL4 [I2H8W8_TETBL]

158. glycerol-3-phosphate acyltransferase (18:0), lipid particle, EC 2.3.1.15, 2.3.1.42
   glycerol 3-phosphate + stearoyl-CoA => CoA + 1-acyl-sn-glycerol 3-phosphate (18:0)  (lipid particle)
   Genes: GPT2 [YKR067W]

159. 1-acyl-sn-glycerol-3-phosphate acyltransferase (1-18:0, 2-18:1), lipid particle (arm)
   oleoyl-CoA + 1-acyl-sn-glycerol 3-phosphate (18:0) => pmet_r_2342  (lipid particle)
   Genes: SLC1 [I2GWV3_TETBL] or TGL4 [I2H8W8_TETBL] or TGL5 [YOR081C]

160. 1-acyl-sn-glycerol-3-phosphate acyltransferase (1-18:0, 2-18:1), lipid particle (No1)
   0.0037037 prot_I2GWV3 [cytoplasm] + pmet_r_2342 [lipid particle] => CoA [lipid particle] + phosphatidate (1-18:0, 2-18:1) [lipid particle]
   Genes: SLC1 [I2GWV3_TETBL]

161. 1-acyl-sn-glycerol-3-phosphate acyltransferase (1-18:0, 2-18:1), lipid particle (No2)
   0.0037037 prot_I2H8W8 [cytoplasm] + pmet_r_2342 [lipid particle] => CoA [lipid particle] + phosphatidate (1-18:0, 2-18:1) [lipid particle]
   Genes: TGL4 [I2H8W8_TETBL]

162. glycerol-3-phosphate acyltransferase (18:1), lipid particle, EC 2.3.1.15, 2.3.1.42
   glycerol 3-phosphate + oleoyl-CoA => CoA + 1-acyl-sn-glycerol 3-phosphate (18:1)  (lipid particle)
   Genes: GPT2 [YKR067W]

163. 1-acyl-sn-glycerol-3-phosphate acyltransferase (1-18:1, 2-18:1), lipid particle (arm)
   oleoyl-CoA + 1-acyl-sn-glycerol 3-phosphate (18:1) => pmet_r_2343  (lipid particle)
   Genes: SLC1 [I2GWV3_TETBL] or TGL4 [I2H8W8_TETBL] or TGL5 [YOR081C]

164. 1-acyl-sn-glycerol-3-phosphate acyltransferase (1-18:1, 2-18:1), lipid particle (No1)
   0.0037037 prot_I2GWV3 [cytoplasm] + pmet_r_2343 [lipid particle] => CoA [lipid particle] + phosphatidate (1-18:1, 2-18:1) [lipid particle]
   Genes: SLC1 [I2GWV3_TETBL]

165. 1-acyl-sn-glycerol-3-phosphate acyltransferase (1-18:1, 2-18:1), lipid particle (No2)
   0.0037037 prot_I2H8W8 [cytoplasm] + pmet_r_2343 [lipid particle] => CoA [lipid particle] + phosphatidate (1-18:1, 2-18:1) [lipid particle]
   Genes: TGL4 [I2H8W8_TETBL]

166. dihydroxyacetone phosphate acyltransferase (16:0), lipid particle, EC 2.3.1.15, 2.3.1.42
   dihydroxyacetone phosphate + palmitoyl-CoA => CoA + acylglycerone phosphate (16:0)  (lipid particle)
   Genes: GPT2 [YKR067W]

167. acyl dhap reductase (16:0), lipid particle, EC 1.1.1.101
   H+ + acylglycerone phosphate (16:0) + NADPH => 1-acyl-sn-glycerol 3-phosphate (16:0) + NADP(+)  (lipid particle)
   Genes: AYR1 [I2H744_TETBL]

168. dihydroxyacetone phosphate acyltransferase (16:1), lipid particle, EC 2.3.1.15, 2.3.1.42
   dihydroxyacetone phosphate + palmitoleoyl-CoA(4-) => CoA + acylglycerone phosphate (16:1)  (lipid particle)
   Genes: GPT2 [YKR067W]

169. acyl dhap reductase (16:1), lipid particle, EC 1.1.1.101
   H+ + acylglycerone phosphate (16:1) + NADPH => 1-acyl-sn-glycerol 3-phosphate (16:1) + NADP(+)  (lipid particle)
   Genes: AYR1 [I2H744_TETBL]

170. dihydroxyacetone phosphate acyltransferase (18:0), lipid particle, EC 2.3.1.15, 2.3.1.42
   dihydroxyacetone phosphate + stearoyl-CoA => CoA + acylglycerone phosphate (18:0)  (lipid particle)
   Genes: GPT2 [YKR067W]

171. acyl dhap reductase (18:0), lipid particle, EC 1.1.1.101
   H+ + acylglycerone phosphate (18:0) + NADPH => 1-acyl-sn-glycerol 3-phosphate (18:0) + NADP(+)  (lipid particle)
   Genes: AYR1 [I2H744_TETBL]

172. dihydroxyacetone phosphate acyltransferase (18:1), lipid particle, EC 2.3.1.15, 2.3.1.42
   dihydroxyacetone phosphate + oleoyl-CoA => CoA + acylglycerone phosphate (18:1)  (lipid particle)
   Genes: GPT2 [YKR067W]

173. acyl dhap reductase (18:1), lipid particle, EC 1.1.1.101
   H+ + acylglycerone phosphate (18:1) + NADPH => 1-acyl-sn-glycerol 3-phosphate (18:1) + NADP(+)  (lipid particle)
   Genes: AYR1 [I2H744_TETBL]

174. PC phospholipase B (1-16:0, 2-16:1), cell envelope, EC 3.1.1.5
   phosphatidylcholine (1-16:0, 2-16:1) + H2O => H+ + 1-acylglycerophosphocholine (16:0) + palmitoleate  (cell envelope)
   Genes: PLB1 [YMR008C]

175. LPC phospholipase B (16:0), cell envelope, EC 3.1.1.5
   H2O + 1-acylglycerophosphocholine (16:0) => H+ + sn-glycero-3-phosphocholine + palmitate  (cell envelope)
   Genes: PLB1 [YMR008C]

176. PC phospholipase B (1-16:1, 2-16:1), cell envelope, EC 3.1.1.5
   H2O + phosphatidylcholine (1-16:1, 2-16:1) => H+ + palmitoleate + 1-acylglycerophosphocholine (16:1)  (cell envelope)
   Genes: PLB1 [YMR008C]

177. LPC phospholipase B (16:1), cell envelope, EC 3.1.1.5
   H2O + 1-acylglycerophosphocholine (16:1) => H+ + sn-glycero-3-phosphocholine + palmitoleate  (cell envelope)
   Genes: PLB1 [YMR008C]

178. PC phospholipase B (1-18:0, 2-16:1), cell envelope, EC 3.1.1.5
   H2O + phosphatidylcholine (1-18:0, 2-16:1) => H+ + palmitoleate + 1-acylglycerophosphocholine (18:0)  (cell envelope)
   Genes: PLB1 [YMR008C]

179. LPC phospholipase B (18:0), cell envelope, EC 3.1.1.5
   H2O + 1-acylglycerophosphocholine (18:0) => H+ + sn-glycero-3-phosphocholine + stearate  (cell envelope)
   Genes: PLB1 [YMR008C]

180. PC phospholipase B (1-18:1, 2-16:1), cell envelope, EC 3.1.1.5
   H2O + phosphatidylcholine (1-18:1, 2-16:1) => H+ + palmitoleate + 1-acylglycerophosphocholine (18:1)  (cell envelope)
   Genes: PLB1 [YMR008C]

181. LPC phospholipase B (18:1), cell envelope, EC 3.1.1.5
   H2O + 1-acylglycerophosphocholine (18:1) => H+ + sn-glycero-3-phosphocholine + oleate  (cell envelope)
   Genes: PLB1 [YMR008C]

182. PC phospholipase B (1-16:0, 2-18:1), cell envelope, EC 3.1.1.5
   H2O + phosphatidylcholine (1-16:0, 2-18:1) => H+ + 1-acylglycerophosphocholine (16:0) + oleate  (cell envelope)
   Genes: PLB1 [YMR008C]

183. PC phospholipase B (1-16:1, 2-18:1), cell envelope, EC 3.1.1.5
   H2O + phosphatidylcholine (1-16:1, 2-18:1) => H+ + 1-acylglycerophosphocholine (16:1) + oleate  (cell envelope)
   Genes: PLB1 [YMR008C]

184. PC phospholipase B (1-18:0, 2-18:1), cell envelope, EC 3.1.1.5
   H2O + phosphatidylcholine (1-18:0, 2-18:1) => H+ + 1-acylglycerophosphocholine (18:0) + oleate  (cell envelope)
   Genes: PLB1 [YMR008C]

185. PC phospholipase B (1-18:1, 2-18:1), cell envelope, EC 3.1.1.5
   H2O + phosphatidylcholine (1-18:1, 2-18:1) => H+ + 1-acylglycerophosphocholine (18:1) + oleate  (cell envelope)
   Genes: PLB1 [YMR008C]

186. PI phospholipase B (1-16:0, 2-16:1), cell envelope, EC 3.1.1.5
   1-phosphatidyl-1D-myo-inositol (1-16:0, 2-16:1) + H2O => H+ + palmitoleate + 1-acylglycerophosphoinositol (16:0)  (cell envelope)
   Genes: PLB3 [YOL011W]

187. LPI phospholipase B (16:0), cell envelope, EC 3.1.1.5
   H2O + 1-acylglycerophosphoinositol (16:0) => H+ + palmitate + 1-(sn-glycero-3-phospho)-1D-myo-inositol  (cell envelope)
   Genes: PLB3 [YOL011W]

188. PI phospholipase B (1-16:1, 2-16:1), cell envelope, EC 3.1.1.5
   1-phosphatidyl-1D-myo-inositol (1-16:1, 2-16:1) + H2O => H+ + palmitoleate + 1-acylglycerophosphoinositol (16:1)  (cell envelope)
   Genes: PLB3 [YOL011W]

189. LPI phospholipase B (16:1), cell envelope, EC 3.1.1.5
   H2O + 1-acylglycerophosphoinositol (16:1) => H+ + palmitoleate + 1-(sn-glycero-3-phospho)-1D-myo-inositol  (cell envelope)
   Genes: PLB3 [YOL011W]

190. PI phospholipase B (1-18:0, 2-16:1), cell envelope, EC 3.1.1.5
   1-phosphatidyl-1D-myo-inositol (1-18:0, 2-16:1) + H2O => H+ + palmitoleate + 1-acylglycerophosphoinositol (18:0)  (cell envelope)
   Genes: PLB3 [YOL011W]

191. LPI phospholipase B (18:0), cell envelope, EC 3.1.1.5
   H2O + 1-acylglycerophosphoinositol (18:0) => H+ + stearate + 1-(sn-glycero-3-phospho)-1D-myo-inositol  (cell envelope)
   Genes: PLB3 [YOL011W]

192. PI phospholipase B (1-18:1, 2-16:1), cell envelope, EC 3.1.1.5
   1-phosphatidyl-1D-myo-inositol (1-18:1, 2-16:1) + H2O => H+ + palmitoleate + 1-acylglycerophosphoinositol (18:1)  (cell envelope)
   Genes: PLB3 [YOL011W]

193. LPI phospholipase B (18:1), cell envelope, EC 3.1.1.5
   H2O + 1-acylglycerophosphoinositol (18:1) => H+ + oleate + 1-(sn-glycero-3-phospho)-1D-myo-inositol  (cell envelope)
   Genes: PLB3 [YOL011W]

194. PI phospholipase B (1-16:0, 2-18:1), cell envelope, EC 3.1.1.5
   1-phosphatidyl-1D-myo-inositol (1-16:0, 2-18:1) + H2O => H+ + oleate + 1-acylglycerophosphoinositol (16:0)  (cell envelope)
   Genes: PLB3 [YOL011W]

195. PI phospholipase B (1-16:1, 2-18:1), cell envelope, EC 3.1.1.5
   1-phosphatidyl-1D-myo-inositol (1-16:1, 2-18:1) + H2O => H+ + oleate + 1-acylglycerophosphoinositol (16:1)  (cell envelope)
   Genes: PLB3 [YOL011W]

196. PI phospholipase B (1-18:0, 2-18:1), cell envelope, EC 3.1.1.5
   1-phosphatidyl-1D-myo-inositol (1-18:0, 2-18:1) + H2O => H+ + oleate + 1-acylglycerophosphoinositol (18:0)  (cell envelope)
   Genes: PLB3 [YOL011W]

197. PI phospholipase B (1-18:1, 2-18:1), cell envelope, EC 3.1.1.5
   1-phosphatidyl-1D-myo-inositol (1-18:1, 2-18:1) + H2O => H+ + oleate + 1-acylglycerophosphoinositol (18:1)  (cell envelope)
   Genes: PLB3 [YOL011W]

198. DGPP phosphatase (1-16:0, 2-16:1), vacuolar membrane, EC 3.1.3.4, 3.1.3.81
   H2O + 1,2-diacylglycerol 3-diphosphate (1-16:0, 2-16:1) => phosphatidate (1-16:0, 2-16:1) + phosphate + H+  (vacuolar membrane)
   Genes: DPP1 [I2H171_TETBL]

199. PA phosphatase (1-16:0, 2-16:1), vacuolar membrane, EC 3.1.3.4, 3.1.3.81
   phosphatidate (1-16:0, 2-16:1) + H2O => phosphate + diglyceride (1-16:0, 2-16:1)  (vacuolar membrane)
   Genes: DPP1 [I2H171_TETBL]

200. DGPP phosphatase (1-16:1, 2-16:1), vacuolar membrane, EC 3.1.3.4, 3.1.3.81
   H2O + 1,2-diacylglycerol 3-diphosphate (1-16:1, 2-16:1) => phosphate + phosphatidate (1-16:1, 2-16:1) + H+  (vacuolar membrane)
   Genes: DPP1 [I2H171_TETBL]

201. PA phosphatase (1-16:1, 2-16:1), vacuolar membrane, EC 3.1.3.4, 3.1.3.81
   H2O + phosphatidate (1-16:1, 2-16:1) => phosphate + diglyceride (1-16:1, 2-16:1)  (vacuolar membrane)
   Genes: DPP1 [I2H171_TETBL]

202. DGPP phosphatase (1-18:0, 2-16:1), vacuolar membrane, EC 3.1.3.4, 3.1.3.81
   H2O + 1,2-diacylglycerol 3-diphosphate (1-18:0, 2-16:1) => phosphate + phosphatidate (1-18:0, 2-16:1) + H+  (vacuolar membrane)
   Genes: DPP1 [I2H171_TETBL]

203. PA phosphatase (1-18:0, 2-16:1), vacuolar membrane, EC 3.1.3.4, 3.1.3.81
   H2O + phosphatidate (1-18:0, 2-16:1) => phosphate + diglyceride (1-18:0, 2-16:1)  (vacuolar membrane)
   Genes: DPP1 [I2H171_TETBL]

204. DGPP phosphatase (1-18:1, 2-16:1), vacuolar membrane, EC 3.1.3.4, 3.1.3.81
   H2O + 1,2-diacylglycerol 3-diphosphate (1-18:1, 2-16:1) => phosphate + phosphatidate (1-18:1, 2-16:1) + H+  (vacuolar membrane)
   Genes: DPP1 [I2H171_TETBL]

205. PA phosphatase (1-18:1, 2-16:1), vacuolar membrane, EC 3.1.3.4, 3.1.3.81
   H2O + phosphatidate (1-18:1, 2-16:1) => phosphate + diglyceride (1-18:1, 2-16:1)  (vacuolar membrane)
   Genes: DPP1 [I2H171_TETBL]

206. DGPP phosphatase (1-16:0, 2-18:1), vacuolar membrane, EC 3.1.3.4, 3.1.3.81
   H2O + 1,2-diacylglycerol 3-diphosphate (1-16:0, 2-18:1) => phosphate + phosphatidate (1-16:0, 2-18:1) + H+  (vacuolar membrane)
   Genes: DPP1 [I2H171_TETBL]

207. PA phosphatase (1-16:0, 2-18:1), vacuolar membrane, EC 3.1.3.4, 3.1.3.81
   H2O + phosphatidate (1-16:0, 2-18:1) => phosphate + diglyceride (1-16:0, 2-18:1)  (vacuolar membrane)
   Genes: DPP1 [I2H171_TETBL]

208. DGPP phosphatase (1-16:1, 2-18:1), vacuolar membrane, EC 3.1.3.4, 3.1.3.81
   H2O + 1,2-diacylglycerol 3-diphosphate (1-16:1, 2-18:1) => phosphate + phosphatidate (1-16:1, 2-18:1) + H+  (vacuolar membrane)
   Genes: DPP1 [I2H171_TETBL]

209. PA phosphatase (1-16:1, 2-18:1), vacuolar membrane, EC 3.1.3.4, 3.1.3.81
   H2O + phosphatidate (1-16:1, 2-18:1) => phosphate + diglyceride (1-16:1, 2-18:1)  (vacuolar membrane)
   Genes: DPP1 [I2H171_TETBL]

210. DGPP phosphatase (1-18:0, 2-18:1), vacuolar membrane, EC 3.1.3.4, 3.1.3.81
   H2O + 1,2-diacylglycerol 3-diphosphate (1-18:0, 2-18:1) => phosphate + phosphatidate (1-18:0, 2-18:1) + H+  (vacuolar membrane)
   Genes: DPP1 [I2H171_TETBL]

211. PA phosphatase (1-18:0, 2-18:1), vacuolar membrane, EC 3.1.3.4, 3.1.3.81
   H2O + phosphatidate (1-18:0, 2-18:1) => phosphate + diglyceride (1-18:0, 2-18:1)  (vacuolar membrane)
   Genes: DPP1 [I2H171_TETBL]

212. DGPP phosphatase (1-18:1, 2-18:1), vacuolar membrane, EC 3.1.3.4, 3.1.3.81
   H2O + 1,2-diacylglycerol 3-diphosphate (1-18:1, 2-18:1) => phosphate + phosphatidate (1-18:1, 2-18:1) + H+  (vacuolar membrane)
   Genes: DPP1 [I2H171_TETBL]

213. PA phosphatase (1-18:1, 2-18:1), vacuolar membrane, EC 3.1.3.4, 3.1.3.81
   H2O + phosphatidate (1-18:1, 2-18:1) => phosphate + diglyceride (1-18:1, 2-18:1)  (vacuolar membrane)
   Genes: DPP1 [I2H171_TETBL]

214. lysoPA phosphatase (16:0), vacuolar membrane, EC 3.1.3.4, 3.1.3.81
   H2O + 1-acyl-sn-glycerol 3-phosphate (16:0) => phosphate + 1-monoglyceride (16:0)  (vacuolar membrane)
   Genes: DPP1 [I2H171_TETBL]

215. lysoPA phosphatase (16:1), vacuolar membrane, EC 3.1.3.4, 3.1.3.81
   H2O + 1-acyl-sn-glycerol 3-phosphate (16:1) => phosphate + 1-monoglyceride (16:1)  (vacuolar membrane)
   Genes: DPP1 [I2H171_TETBL]

216. lysoPA phosphatase (18:0), vacuolar membrane, EC 3.1.3.4, 3.1.3.81
   H2O + 1-acyl-sn-glycerol 3-phosphate (18:0) => phosphate + 1-monoglyceride (18:0)  (vacuolar membrane)
   Genes: DPP1 [I2H171_TETBL]

217. lysoPA phosphatase (18:1), vacuolar membrane, EC 3.1.3.4, 3.1.3.81
   H2O + 1-acyl-sn-glycerol 3-phosphate (18:1) => phosphate + 1-monoglyceride (18:1)  (vacuolar membrane)
   Genes: DPP1 [I2H171_TETBL]

218. TAG lipase (1-16:0, 2-16:1, 3-16:0), lipid particle, EC 3.1.1.-, 3.1.1.3
   triglyceride (1-16:0, 2-16:1, 3-16:0) + H2O => H+ + palmitate + diglyceride (1-16:0, 2-16:1)  (lipid particle)
   Genes: LDH1 [I2H8D3_TETBL] or TGL4 [I2H8W8_TETBL] or TGL3 [I2H2A7_TETBL] or TGL5 [YOR081C] or ATG15 [I2H944_TETBL]

219. TAG lipase (1-16:0, 2-16:1, 3-16:1), lipid particle, EC 3.1.1.-, 3.1.1.3
   triglyceride (1-16:0, 2-16:1, 3-16:1) + H2O => H+ + palmitoleate + diglyceride (1-16:0, 2-16:1)  (lipid particle)
   Genes: LDH1 [I2H8D3_TETBL] or TGL4 [I2H8W8_TETBL] or TGL3 [I2H2A7_TETBL] or TGL5 [YOR081C]

220. TAG lipase (1-16:0, 2-16:1, 3-18:0), lipid particle, EC 3.1.1.-, 3.1.1.3
   triglyceride (1-16:0, 2-16:1, 3-18:0) + H2O => H+ + stearate + diglyceride (1-16:0, 2-16:1)  (lipid particle)
   Genes: LDH1 [I2H8D3_TETBL] or TGL4 [I2H8W8_TETBL] or TGL3 [I2H2A7_TETBL] or TGL5 [YOR081C]

221. TAG lipase (1-16:0, 2-16:1, 3-18:1), lipid particle, EC 3.1.1.-, 3.1.1.3
   triglyceride (1-16:0, 2-16:1, 3-18:1) + H2O => H+ + oleate + diglyceride (1-16:0, 2-16:1)  (lipid particle)
   Genes: LDH1 [I2H8D3_TETBL] or TGL4 [I2H8W8_TETBL] or TGL3 [I2H2A7_TETBL] or TGL5 [YOR081C]

222. TAG lipase (1-16:1, 2-16:1, 3-16:0), lipid particle, EC 3.1.1.-, 3.1.1.3
   triglyceride (1-16:1, 2-16:1, 3-16:0) + H2O => H+ + palmitate + diglyceride (1-16:1, 2-16:1)  (lipid particle)
   Genes: LDH1 [I2H8D3_TETBL] or TGL4 [I2H8W8_TETBL] or TGL3 [I2H2A7_TETBL] or TGL5 [YOR081C]

223. TAG lipase (1-16:1, 2-16:1, 3-16:1), lipid particle, EC 3.1.1.-, 3.1.1.3
   triglyceride (1-16:1, 2-16:1, 3-16:1) + H2O => H+ + palmitoleate + diglyceride (1-16:1, 2-16:1)  (lipid particle)
   Genes: LDH1 [I2H8D3_TETBL] or TGL4 [I2H8W8_TETBL] or TGL3 [I2H2A7_TETBL] or TGL5 [YOR081C]

224. TAG lipase (1-16:1, 2-16:1, 3-18:0), lipid particle, EC 3.1.1.-, 3.1.1.3
   triglyceride (1-16:1, 2-16:1, 3-18:0) + H2O => H+ + stearate + diglyceride (1-16:1, 2-16:1)  (lipid particle)
   Genes: LDH1 [I2H8D3_TETBL] or TGL4 [I2H8W8_TETBL] or TGL3 [I2H2A7_TETBL] or TGL5 [YOR081C]

225. TAG lipase (1-16:1, 2-16:1, 3-18:1), lipid particle, EC 3.1.1.-, 3.1.1.3
   triglyceride (1-16:1, 2-16:1, 3-18:1) + H2O => H+ + oleate + diglyceride (1-16:1, 2-16:1)  (lipid particle)
   Genes: LDH1 [I2H8D3_TETBL] or TGL4 [I2H8W8_TETBL] or TGL3 [I2H2A7_TETBL] or TGL5 [YOR081C]

226. TAG lipase (1-18:0, 2-16:1, 3-16:0), lipid particle, EC 3.1.1.-, 3.1.1.3
   triglyceride (1-18:0, 2-16:1, 3-16:0) + H2O => H+ + palmitate + diglyceride (1-18:0, 2-16:1)  (lipid particle)
   Genes: LDH1 [I2H8D3_TETBL] or TGL4 [I2H8W8_TETBL] or TGL3 [I2H2A7_TETBL] or TGL5 [YOR081C]

227. TAG lipase (1-18:0, 2-16:1, 3-16:1), lipid particle, EC 3.1.1.-, 3.1.1.3
   triglyceride (1-18:0, 2-16:1, 3-16:1) + H2O => H+ + palmitoleate + diglyceride (1-18:0, 2-16:1)  (lipid particle)
   Genes: LDH1 [I2H8D3_TETBL] or TGL4 [I2H8W8_TETBL] or TGL3 [I2H2A7_TETBL] or TGL5 [YOR081C]

228. TAG lipase (1-18:0, 2-16:1, 3-18:0), lipid particle, EC 3.1.1.-, 3.1.1.3
   triglyceride (1-18:0, 2-16:1, 3-18:0) + H2O => H+ + stearate + diglyceride (1-18:0, 2-16:1)  (lipid particle)
   Genes: LDH1 [I2H8D3_TETBL] or TGL4 [I2H8W8_TETBL] or TGL3 [I2H2A7_TETBL] or TGL5 [YOR081C]

229. TAG lipase (1-18:0, 2-16:1, 3-18:1), lipid particle, EC 3.1.1.-, 3.1.1.3
   triglyceride (1-18:0, 2-16:1, 3-18:1) + H2O => H+ + oleate + diglyceride (1-18:0, 2-16:1)  (lipid particle)
   Genes: LDH1 [I2H8D3_TETBL] or TGL4 [I2H8W8_TETBL] or TGL3 [I2H2A7_TETBL] or TGL5 [YOR081C]

230. TAG lipase (1-18:1, 2-16:1, 3-16:0), lipid particle, EC 3.1.1.-, 3.1.1.3
   triglyceride (1-18:1, 2-16:1, 3-16:0) + H2O => H+ + palmitate + diglyceride (1-18:1, 2-16:1)  (lipid particle)
   Genes: LDH1 [I2H8D3_TETBL] or TGL4 [I2H8W8_TETBL] or TGL3 [I2H2A7_TETBL] or TGL5 [YOR081C]

231. TAG lipase (1-18:1, 2-16:1, 3-16:1), lipid particle, EC 3.1.1.-, 3.1.1.3
   triglyceride (1-18:1, 2-16:1, 3-16:1) + H2O => H+ + palmitoleate + diglyceride (1-18:1, 2-16:1)  (lipid particle)
   Genes: LDH1 [I2H8D3_TETBL] or TGL4 [I2H8W8_TETBL] or TGL3 [I2H2A7_TETBL] or TGL5 [YOR081C]

232. TAG lipase (1-18:1, 2-16:1, 3-18:0), lipid particle, EC 3.1.1.-, 3.1.1.3
   triglyceride (1-18:1, 2-16:1, 3-18:0) + H2O => H+ + stearate + diglyceride (1-18:1, 2-16:1)  (lipid particle)
   Genes: LDH1 [I2H8D3_TETBL] or TGL4 [I2H8W8_TETBL] or TGL3 [I2H2A7_TETBL] or TGL5 [YOR081C]

233. TAG lipase (1-18:1, 2-16:1, 3-18:1), lipid particle, EC 3.1.1.-, 3.1.1.3
   triglyceride (1-18:1, 2-16:1, 3-18:1) + H2O => H+ + oleate + diglyceride (1-18:1, 2-16:1)  (lipid particle)
   Genes: LDH1 [I2H8D3_TETBL] or TGL4 [I2H8W8_TETBL] or TGL3 [I2H2A7_TETBL] or TGL5 [YOR081C]

234. TAG lipase (1-16:0, 2-18:1, 3-16:0), lipid particle, EC 3.1.1.-, 3.1.1.3
   triglyceride (1-16:0, 2-18:1, 3-16:0) + H2O => H+ + palmitate + diglyceride (1-16:0, 2-18:1)  (lipid particle)
   Genes: LDH1 [I2H8D3_TETBL] or TGL4 [I2H8W8_TETBL] or TGL3 [I2H2A7_TETBL] or TGL5 [YOR081C]

235. TAG lipase (1-16:0, 2-18:1, 3-16:1), lipid particle, EC 3.1.1.-, 3.1.1.3
   triglyceride (1-16:0, 2-18:1, 3-16:1) + H2O => H+ + palmitoleate + diglyceride (1-16:0, 2-18:1)  (lipid particle)
   Genes: LDH1 [I2H8D3_TETBL] or TGL4 [I2H8W8_TETBL] or TGL3 [I2H2A7_TETBL] or TGL5 [YOR081C]

236. TAG lipase (1-16:0, 2-18:1, 3-18:0), lipid particle, EC 3.1.1.-, 3.1.1.3
   triglyceride (1-16:0, 2-18:1, 3-18:0) + H2O => H+ + stearate + diglyceride (1-16:0, 2-18:1)  (lipid particle)
   Genes: LDH1 [I2H8D3_TETBL] or TGL4 [I2H8W8_TETBL] or TGL3 [I2H2A7_TETBL] or TGL5 [YOR081C]

237. TAG lipase (1-16:0, 2-18:1, 3-18:1), lipid particle, EC 3.1.1.-, 3.1.1.3
   triglyceride (1-16:0, 2-18:1, 3-18:1) + H2O => H+ + oleate + diglyceride (1-16:0, 2-18:1)  (lipid particle)
   Genes: LDH1 [I2H8D3_TETBL] or TGL4 [I2H8W8_TETBL] or TGL3 [I2H2A7_TETBL] or TGL5 [YOR081C]

238. TAG lipase (1-16:1, 2-18:1, 3-16:0), lipid particle, EC 3.1.1.-, 3.1.1.3
   triglyceride (1-16:1, 2-18:1, 3-16:0) + H2O => H+ + palmitate + diglyceride (1-16:1, 2-18:1)  (lipid particle)
   Genes: LDH1 [I2H8D3_TETBL] or TGL4 [I2H8W8_TETBL] or TGL3 [I2H2A7_TETBL] or TGL5 [YOR081C]

239. TAG lipase (1-16:1, 2-18:1, 3-16:1), lipid particle, EC 3.1.1.-, 3.1.1.3
   triglyceride (1-16:1, 2-18:1, 3-16:1) + H2O => H+ + palmitoleate + diglyceride (1-16:1, 2-18:1)  (lipid particle)
   Genes: LDH1 [I2H8D3_TETBL] or TGL4 [I2H8W8_TETBL] or TGL3 [I2H2A7_TETBL] or TGL5 [YOR081C]

240. TAG lipase (1-16:1, 2-18:1, 3-18:0), lipid particle, EC 3.1.1.-, 3.1.1.3
   triglyceride (1-16:1, 2-18:1, 3-18:0) + H2O => H+ + stearate + diglyceride (1-16:1, 2-18:1)  (lipid particle)
   Genes: LDH1 [I2H8D3_TETBL] or TGL4 [I2H8W8_TETBL] or TGL3 [I2H2A7_TETBL] or TGL5 [YOR081C]

241. TAG lipase (1-16:1, 2-18:1, 3-18:1), lipid particle, EC 3.1.1.-, 3.1.1.3
   triglyceride (1-16:1, 2-18:1, 3-18:1) + H2O => H+ + oleate + diglyceride (1-16:1, 2-18:1)  (lipid particle)
   Genes: LDH1 [I2H8D3_TETBL] or TGL4 [I2H8W8_TETBL] or TGL3 [I2H2A7_TETBL] or TGL5 [YOR081C]

242. TAG lipase (1-18:0, 2-18:1, 3-16:0), lipid particle, EC 3.1.1.-, 3.1.1.3
   triglyceride (1-18:0, 2-18:1, 3-16:0) + H2O => H+ + palmitate + diglyceride (1-18:0, 2-18:1)  (lipid particle)
   Genes: LDH1 [I2H8D3_TETBL] or TGL4 [I2H8W8_TETBL] or TGL3 [I2H2A7_TETBL] or TGL5 [YOR081C]

243. TAG lipase (1-18:0, 2-18:1, 3-16:1), lipid particle, EC 3.1.1.-, 3.1.1.3
   triglyceride (1-18:0, 2-18:1, 3-16:1) + H2O => H+ + palmitoleate + diglyceride (1-18:0, 2-18:1)  (lipid particle)
   Genes: LDH1 [I2H8D3_TETBL] or TGL4 [I2H8W8_TETBL] or TGL3 [I2H2A7_TETBL] or TGL5 [YOR081C]

244. TAG lipase (1-18:0, 2-18:1, 3-18:0), lipid particle, EC 3.1.1.-, 3.1.1.3
   triglyceride (1-18:0, 2-18:1, 3-18:0) + H2O => H+ + stearate + diglyceride (1-18:0, 2-18:1)  (lipid particle)
   Genes: LDH1 [I2H8D3_TETBL] or TGL4 [I2H8W8_TETBL] or TGL3 [I2H2A7_TETBL] or TGL5 [YOR081C]

245. TAG lipase (1-18:0, 2-18:1, 3-18:1), lipid particle, EC 3.1.1.-, 3.1.1.3
   triglyceride (1-18:0, 2-18:1, 3-18:1) + H2O => H+ + oleate + diglyceride (1-18:0, 2-18:1)  (lipid particle)
   Genes: LDH1 [I2H8D3_TETBL] or TGL4 [I2H8W8_TETBL] or TGL3 [I2H2A7_TETBL] or TGL5 [YOR081C]

246. TAG lipase (1-18:1, 2-18:1, 3-16:0), lipid particle, EC 3.1.1.-, 3.1.1.3
   triglyceride (1-18:1, 2-18:1, 3-16:0) + H2O => H+ + palmitate + diglyceride (1-18:1, 2-18:1)  (lipid particle)
   Genes: LDH1 [I2H8D3_TETBL] or TGL4 [I2H8W8_TETBL] or TGL3 [I2H2A7_TETBL] or TGL5 [YOR081C]

247. TAG lipase (1-18:1, 2-18:1, 3-16:1), lipid particle, EC 3.1.1.-, 3.1.1.3
   triglyceride (1-18:1, 2-18:1, 3-16:1) + H2O => H+ + palmitoleate + diglyceride (1-18:1, 2-18:1)  (lipid particle)
   Genes: LDH1 [I2H8D3_TETBL] or TGL4 [I2H8W8_TETBL] or TGL3 [I2H2A7_TETBL] or TGL5 [YOR081C]

248. TAG lipase (1-18:1, 2-18:1, 3-18:0), lipid particle, EC 3.1.1.-, 3.1.1.3
   triglyceride (1-18:1, 2-18:1, 3-18:0) + H2O => H+ + stearate + diglyceride (1-18:1, 2-18:1)  (lipid particle)
   Genes: LDH1 [I2H8D3_TETBL] or TGL4 [I2H8W8_TETBL] or TGL3 [I2H2A7_TETBL] or TGL5 [YOR081C]

249. TAG lipase (1-18:1, 2-18:1, 3-18:1), lipid particle, EC 3.1.1.-, 3.1.1.3
   triglyceride (1-18:1, 2-18:1, 3-18:1) + H2O => H+ + oleate + diglyceride (1-18:1, 2-18:1)  (lipid particle)
   Genes: LDH1 [I2H8D3_TETBL] or TGL4 [I2H8W8_TETBL] or TGL3 [I2H2A7_TETBL] or TGL5 [YOR081C]

250. PC phospholipase A2 (1-16:0, 2-16:1), lipid particle, EC 3.1.1.3
   H2O + phosphatidylcholine (1-16:0, 2-16:1) => H+ + palmitoleate + 1-acylglycerophosphocholine (16:0)  (lipid particle)
   Genes: TGL4 [I2H8W8_TETBL]

251. PC phospholipase A2 (1-16:1, 2-16:1), lipid particle, EC 3.1.1.3
   H2O + phosphatidylcholine (1-16:1, 2-16:1) => H+ + palmitoleate + 1-acylglycerophosphocholine (16:1)  (lipid particle)
   Genes: TGL4 [I2H8W8_TETBL]

252. PC phospholipase A2 (1-18:0, 2-16:1), lipid particle, EC 3.1.1.3
   H2O + phosphatidylcholine (1-18:0, 2-16:1) => H+ + palmitoleate + 1-acylglycerophosphocholine (18:0)  (lipid particle)
   Genes: TGL4 [I2H8W8_TETBL]

Subsystem: Glycerophospholipid metabolism